TGF-beta signaling pathway - Plutella xylostella (diamondback moth)
KEGG pathway pxy04350
Organism: Plutella xylostella (diamondback moth) (Eukaryotes > Animals > Insects > Lepidoptera)
Projected from a reference pathway through KEGG orthologs, so not all of it need apply to this organism.
Class: Environmental Information Processing > Signal transduction

## Interactions and regulation (reference wiring, genes placed by orthology)
* Key: -> activation, -| inhibition, => induced expression, =| repressed expression, --- binding, -+- dissociation, ..> indirect effect, -/- lost interaction, ... state change.
* sax -> Mad (phosphorylation)
* LOC105385635 -| sax
* Mad -> Med
* the complex of Med + Mad => emc
* LOC105385635 -| babo
* babo -> Smox (phosphorylation)
* Smox -> Med
* the complex of Med + Smox -> the complex of Dp + LOC105391776
* the complex of Dp + LOC105391776 =| Myc
* the complex of SkpA + Cul1 + Roc1a -| Smox
* the complex of HDAC1 + Sin3A -| Med
* Achi -| Smox
* sax -> Smox (phosphorylation)
* mts/LOC105388768 -> S6k (dephosphorylation)

## Genes
* sog (105391700): dorsal-ventral patterning protein Sog [K04657]
* sax (105380967): activin receptor type-1 [K04675; EC 2.7.11.30]
* babo (105398137): TGF-beta receptor type-1 isoform X2 [K04674; EC 2.7.11.30]
* LOC105390472 (105390472): activin receptor type-2A [K13596; EC 2.7.11.30]
* LOC105385635 (105385635): BMP and activin membrane-bound inhibitor homolog [K10162]
* Mad (105382167): protein mothers against dpp [K04676]
* Smox (105383797): mothers against decapentaplegic homolog 3 [K23605]
* Med (105390488): mothers against decapentaplegic homolog 4 isoform X1 [K04501]
* Roc1a (105397966): RING-box protein 1A [K03868; EC 2.3.2.32]
* Cul1 (105384376): cullin-1 [K03347]
* SkpA (105397971): S-phase kinase-associated protein 1 [K03094]
* LOC105388768 (105388768): serine/threonine-protein phosphatase PP2A 65 kDa regulatory subunit [K03456]
* mts (105394537): serine/threonine-protein phosphatase 2A catalytic subunit beta isoform [K04382; EC 3.1.3.16]
* S6k (105380575): ribosomal protein S6 kinase beta-2 [K04688; EC 2.7.11.1]
* emc (105398131): protein extra-macrochaetae [K17696]
* LOC105391776 (105391776): transcription factor E2F5 isoform X1 [K04682]
* Dp (105388401): transcription factor Dp-1 isoform X1 [K04683]
* Sin3A (105398322): paired amphipathic helix protein Sin3a isoform X1 [K11644]
* HDAC1 (105394770): histone deacetylase HDAC1 [K06067; EC 3.5.1.98]
* Achi (105388621): homeobox protein homothorax isoform X1 [K19383]
* Myc (105385775): myc proto-oncogene protein [K04377]
